L-arginine biosynthesis in Metallibacterium scheffleri

Class: Amino-acid biosynthesis. Proteins placed by automatic annotation (unreviewed entries).

Sub-pathway: N(2)-acetyl-L-ornithine from L-glutamate
Step 2 of 4: acetylglutamate kinase (EC 2.7.2.8). Genes: B1806_08235 (A0A4S3KND7)
  N-acetyl-L-glutamate + ATP = N-acetyl-L-glutamyl 5-phosphate + ADP [RHEA:14629]
Step 3 of 4: N-acetyl-gamma-glutamyl-phosphate reductase (EC 1.2.1.38). Genes: argC (B1806_08245, A0A4S3KNE0)
  N-acetyl-L-glutamate 5-semialdehyde + phosphate + NADP(+) = N-acetyl-L-glutamyl 5-phosphate + NADPH + H(+) [RHEA:21588]
Step 4 of 4: acetylornithine transaminase (EC 2.6.1.11). Genes: argD (B1806_07085, A0A4V3UTH1)
  N(2)-acetyl-L-ornithine + 2-oxoglutarate = N-acetyl-L-glutamate 5-semialdehyde + L-glutamate [RHEA:18049]

Sub-pathway: carbamoyl phosphate from bicarbonate
Step 1 of 1: carbamoyl-phosphate synthase (glutamine-hydrolyzing) (EC 6.3.5.5). Genes: carA (B1806_11470, A0A4S3KKS8)
  hydrogencarbonate + L-glutamine + 2 ATP + H2O = carbamoyl phosphate + L-glutamate + 2 ADP + phosphate + 2 H(+) [RHEA:18633]
  L-glutamine + H2O = L-glutamate + NH4(+) [RHEA:15889]
Step 1 of 1: carbamoyl-phosphate synthase (glutamine-hydrolyzing) (EC 6.3.5.5); carbamoyl-phosphate synthase (ammonia) (EC 6.3.4.16). Genes: carB (B1806_11465, A0A4S3KLR1)
  hydrogencarbonate + L-glutamine + 2 ATP + H2O = carbamoyl phosphate + L-glutamate + 2 ADP + phosphate + 2 H(+) [RHEA:18633]
  hydrogencarbonate + NH4(+) + 2 ATP = carbamoyl phosphate + 2 ADP + phosphate + 2 H(+) [RHEA:18029]

Sub-pathway: L-arginine from L-ornithine and carbamoyl phosphate
Step 3 of 3: argininosuccinate lyase (EC 4.3.2.1). Genes: B1806_08255 (A0A4S3KND8)
  2-(N(omega)-L-arginino)succinate = fumarate + L-arginine [RHEA:24020]

Not placed at a step:
Member: N-acetylornithine carbamoyltransferase (EC 2.1.3.9). Genes: argF' (B1806_08210, A0A4S3KPU1)
  N(2)-acetyl-L-ornithine + carbamoyl phosphate = N(2)-acetyl-L-citrulline + phosphate + H(+) [RHEA:18609]
Member. Genes: argE' (B1806_08230, A0A4S3KPW1)
  N(2)-acetyl-L-citrulline + H2O = L-citrulline + acetate [RHEA:61092]
Other members. Genes: B1806_08225 (A0A4V3UTG8)
